Target: AXIN1
Organism: Homo sapiens
Evidence: text mining, prediction, high-throughput screens or automatic expansion of pathway diagrams; not curated as such by hand
Identifier: O15169
Protein name: Axin-1

Text-mined or predicted regulation:
1. MAPK14 (Mitogen-activated protein kinase 14) acts on AXIN1 [NetworKIN; PMID 17570479]
2. AR (Androgen receptor) induces transcription of AXIN1 [ExTRI; PMID 11255259]
3. CEBPB (CCAAT/enhancer-binding protein beta) induces transcription of AXIN1 [ExTRI; PMID 12184911]
4. ESR1 (Estrogen receptor) regulates transcription of AXIN1 [HTRIdb, PAZAR, DoRothEA confidence D; PMID 18414489]
5. FOSB+JUN complex induces transcription of AXIN1 [ExTRI; PMID 1305903]
6. FOSB+JUNB complex induces transcription of AXIN1 [ExTRI; PMID 1305903]
7. FOSB+JUND complex induces transcription of AXIN1 [ExTRI; PMID 1305903]
8. FOSL1+JUN complex induces transcription of AXIN1 [ExTRI; PMID 1305903]
9. FOSL1+JUNB complex induces transcription of AXIN1 [ExTRI; PMID 1305903]
10. FOSL1+JUND complex induces transcription of AXIN1 [ExTRI; PMID 1305903]
11. FOSL2+JUN complex induces transcription of AXIN1 [ExTRI; PMID 1305903]
12. FOSL2+JUNB complex induces transcription of AXIN1 [ExTRI; PMID 1305903]
13. FOSL2+JUND complex induces transcription of AXIN1 [ExTRI; PMID 1305903]
14. FOS+JUN complex induces transcription of AXIN1 [ExTRI; PMID 1305903]
15. FOS+JUNB complex induces transcription of AXIN1 [ExTRI; PMID 1305903]
16. FOS+JUND complex induces transcription of AXIN1 [ExTRI; PMID 1305903]
17. HOXB4 (Homeobox protein Hox-B4) induces transcription of AXIN1 [GEREDB; PMID 18257073]
18. JUN complex induces transcription of AXIN1 [ExTRI; PMID 1305903]
19. JUNB complex induces transcription of AXIN1 [ExTRI; PMID 1305903]
20. JUNB+JUND complex induces transcription of AXIN1 [ExTRI; PMID 1305903]
21. JUND complex induces transcription of AXIN1 [ExTRI; PMID 1305903]
22. JUN+JUNB complex induces transcription of AXIN1 [ExTRI; PMID 1305903]
23. JUN+JUND complex induces transcription of AXIN1 [ExTRI; PMID 1305903]
24. KLF8 (Krueppel-like factor 8) induces transcription of AXIN1 [ExTRI; PMID 22761862]
25. LEF1 (Lymphoid enhancer-binding factor 1) represses transcription of AXIN1 [GEREDB; PMID 11854293]
26. MYC (Myc proto-oncogene protein) induces transcription of AXIN1 [ExTRI; PMID 2822255]
27. PDX1 (Pancreas/duodenum homeobox protein 1) induces transcription of AXIN1 [ExTRI; PMID 21821004]
28. SPI1 (Transcription factor PU.1) induces transcription of AXIN1 [ExTRI; PMID 23284905]
29. TFAP2A (Transcription factor AP-2-alpha) induces transcription of AXIN1 [ExTRI; PMID 2822255]
30. Transcription factors without a cited paper, each regulates transcription of AXIN1: CEBPA, CTCF, E2F1, ETS1, FOS, FOXA1, GATA3, HNF4A, MITF, SOX2, STAT1, TFAP2C [PAZAR, DoRothEA confidence D]; CEBPD, ETV4, FLI1, HNF4G, NR2F1, SNAI2 [ReMap, DoRothEA confidence D]; EGR1 [JASPAR, PAZAR, DoRothEA confidence C]; TCF3 [ARACNe-GTEx, JASPAR, ReMap, DoRothEA confidence B]; ZNF263 [ARACNe-GTEx, ReMap, DoRothEA confidence C]